A KEGG organism pathway
Organism: Prosthecochloris sp. GSB1 (Prokaryotes > Bacteria > Chlorobiota > Prosthecochloris)
The steps and any description are KEGG's general ones. This genome's genes are matched to them by orthology.

Reaction sequence 1 (genes listed for only part of it)
(1) Geranylgeranyl diphosphate => Prephytoene diphosphate. 2 Geranylgeranyl diphosphate <=> Diphosphate + Prephytoene diphosphate (R02065, EC 2.5.1.32). Catalysed by 15-cis-phytoene synthase: CHL67_03860.
(2) Prephytoene diphosphate => 15-cis-Phytoene. Prephytoene diphosphate <=> Diphosphate + 15-cis-Phytoene (R04218, EC 2.5.1.32). Catalysed by 15-cis-phytoene synthase: CHL67_03860.
(3) 15-cis-Phytoene => 15,9'-dicis-Phytofluene. 15-cis-Phytoene + Plastoquinone <=> 15,9'-dicis-Phytofluene + Plastoquinol (R09653, EC 1.3.5.5). Catalysed by 15-cis-phytoene desaturase: CHL67_06780.
(4) 15,9'-dicis-Phytofluene => 9,15,9'-tricis-zeta-Carotene. 15,9'-dicis-Phytofluene + Plastoquinone <=> 9,15,9'-tricis-zeta-Carotene + Plastoquinol (R09654, EC 1.3.5.5). Catalysed by 15-cis-phytoene desaturase: CHL67_06780.
(5) 9,15,9'-tricis-zeta-Carotene => 9,9'-dicis-zeta-Carotene. Reaction R09655. No gene is listed for this step.
(6) 9,9'-dicis-zeta-Carotene => 7,9,9'-tricis-Neurosporene. 9,9'-dicis-zeta-Carotene + Quinone <=> 7,9,9'-tricis-Neurosporene + Hydroquinone (R09656, EC 1.3.5.6). Catalysed by zeta-carotene desaturase: CHL67_03655.
(7) 7,9,9'-tricis-Neurosporene => 7,9,7',9'-tetracis-Lycopene. 7,9,9'-tricis-Neurosporene + Quinone <=> 7,9,7',9'-tetracis-Lycopene + Hydroquinone (R09658, EC 1.3.5.6). Catalysed by zeta-carotene desaturase: CHL67_03655.
(8) 7,9,7',9'-tetracis-Lycopene <=> Lycopene (R07512, EC 5.2.1.13). Catalysed by prolycopene isomerase: CHL67_07590.
(9) From the product of step 2: 15-cis-Phytoene => all-trans-Phytofluene. Reaction R09692. No gene is listed for this step.
(10) all-trans-Phytofluene => all-trans-zeta-Carotene. all-trans-Phytofluene + Acceptor <=> all-trans-zeta-Carotene + Reduced acceptor (R04787, EC 1.3.5.5). Catalysed by 15-cis-phytoene desaturase: CHL67_06780.
(11) all-trans-zeta-Carotene => all-trans-Neurosporene. all-trans-zeta-Carotene + Reduced acceptor + Oxygen <=> all-trans-Neurosporene + 2 H2O + Acceptor (R04798, EC 1.3.5.6). Catalysed by zeta-carotene desaturase: CHL67_03655.
(12) all-trans-Neurosporene => Lycopene. all-trans-Neurosporene + Reduced acceptor + Oxygen <=> Lycopene + Acceptor + 2 H2O (R04800, EC 1.3.5.6). Catalysed by zeta-carotene desaturase: CHL67_03655.

Reaction sequence 2 (genes listed for only part of it)
(1) Lycopene <=> gamma-Carotene (R05341, EC 5.5.1.19). Catalysed by lycopene cyclase CruA: CHL67_09570.
(2) gamma-Carotene <=> beta-Carotene (R03824, EC 5.5.1.19). Catalysed by lycopene cyclase CruA: CHL67_09570.
(3) beta-Carotene => beta-Cryptoxanthin. Reaction R07558. No gene is listed for this step.
(4) beta-Cryptoxanthin => Zeaxanthin. Reaction R07559. No gene is listed for this step.

Further reactions
Lycopene => 1-Hydroxy-1,2-dihydrolycopene. Lycopene + H2O <=> 1-Hydroxy-1,2-dihydrolycopene (R07519, EC 4.2.1.131). Catalysed by carotenoid 1,2-hydratase: CHL67_02450.
Anhydrorhodovibrin => Rhodovibrin. Anhydrorhodovibrin + H2O <=> Rhodovibrin (R07522, EC 4.2.1.131). Catalysed by carotenoid 1,2-hydratase: CHL67_02450.
gamma-Carotene => 1'-Hydroxy-gamma-carotene. gamma-Carotene + H2O <=> 1'-Hydroxy-gamma-carotene (R07516, EC 4.2.1.131). Catalysed by carotenoid 1,2-hydratase: CHL67_02450.
Prephytoene diphosphate => 15-cis-Phytoene. Prephytoene diphosphate <=> all-trans-Phytoene + Diphosphate (R07270, EC 2.5.1.32). Catalysed by 15-cis-phytoene synthase: CHL67_03860.
15-cis-Phytoene => all-trans-Phytofluene. all-trans-Phytoene + Acceptor <=> all-trans-Phytofluene + Reduced acceptor (R04786, EC 1.3.5.5). Catalysed by 15-cis-phytoene desaturase: CHL67_06780.
all-trans-Neurosporene => Chloroxanthin. all-trans-Neurosporene + H2O <=> Chloroxanthin (R07532, EC 4.2.1.131). Catalysed by carotenoid 1,2-hydratase: CHL67_02450.
Spheroidene => Hydroxyspheroidene. Spheroidene + H2O <=> Hydroxyspheroidene (R07536, EC 4.2.1.131). Catalysed by carotenoid 1,2-hydratase: CHL67_02450.
Spheroidenone => Hydroxyspheroidenone. Spheroidenone + H2O <=> Hydroxyspheroidenone (R07539, EC 4.2.1.131). Catalysed by carotenoid 1,2-hydratase: CHL67_02450.
3,4-Dihydroanhydrorhodovibrin => 3',4'-Dihydrorhodovibrin. 3,4-Dihydroanhydrorhodovibrin + H2O <=> 3',4'-Dihydrorhodovibrin (R07528, EC 4.2.1.131). Catalysed by carotenoid 1,2-hydratase: CHL67_02450.
gamma-Carotene => Chlorobactene. gamma-Carotene + 2 Acceptor <=> Chlorobactene + 2 Reduced acceptor (R07541, EC 1.3.99.39). Catalysed by carotenoid phi-ring synthase / carotenoid chi-ring synthase: CHL67_02745.
Chlorobactene => Hydroxychlorobactene. Chlorobactene + H2O <=> Hydroxychlorobactene (R07543, EC 4.2.1.131). Catalysed by carotenoid 1,2-hydratase: CHL67_02450.
Hydroxychlorobactene <=> Hydroxychlorobactene glucoside (R07544). Catalysed by chlorobactene glucosyltransferase: CHL67_10515.
Hydroxychlorobactene glucoside <=> Hydroxychlorobactene glucoside ester (R07545). Catalysed by chlorobactene lauroyltransferase: CHL67_04620.
1'-Hydroxy-gamma-carotene <=> 1'-Hydroxy-gamma-carotene glucoside (R07546). Catalysed by chlorobactene glucosyltransferase: CHL67_10515.
1'-Hydroxy-gamma-carotene glucoside <=> 1'-Hydroxy-gamma-carotene glucoside ester (R07547). Catalysed by chlorobactene lauroyltransferase: CHL67_04620.
beta-Carotene => beta-Isorenieratene. beta-Carotene + 2 Acceptor <=> beta-Isorenieratene + 2 Reduced acceptor (R07857, EC 1.3.99.39). Catalysed by carotenoid phi-ring synthase / carotenoid chi-ring synthase: CHL67_02745.
beta-Isorenieratene => Isorenieratene. beta-Isorenieratene + 2 Acceptor <=> Isorenieratene + 2 Reduced acceptor (R07858, EC 1.3.99.39). Catalysed by carotenoid phi-ring synthase / carotenoid chi-ring synthase: CHL67_02745.

This pathway is Carotenoid biosynthesis - Prosthecochloris sp. GSB1.
KEGG pathway pros00906
Class: Metabolism > Metabolism of terpenoids and polyketides
